Pentose phosphate pathway in Chlorogloeopsis fritschii PCC 6912

Class: Carbohydrate degradation. Proteins placed by automatic annotation (unreviewed entries).

Sub-pathway: D-ribose 5-phosphate from D-ribulose 5-phosphate (non-oxidative stage)
Step 1 of 1: ribose-5-phosphate isomerase (EC 5.3.1.6). Genes: rpiA (PCC6912_09640, A0A3S1ANY9)
  aldehydo-D-ribose 5-phosphate = D-ribulose 5-phosphate [RHEA:14657]

Sub-pathway: D-glyceraldehyde 3-phosphate and beta-D-fructose 6-phosphate from D-ribose 5-phosphate and D-xylulose 5-phosphate (non-oxidative stage)
Step 2 of 3: transaldolase (EC 2.2.1.2). Genes: tal (PCC6912_00560, A0A3S0Y1Z5), tal (PCC6912_64780, A0A433MW83)
  D-sedoheptulose 7-phosphate + D-glyceraldehyde 3-phosphate = D-erythrose 4-phosphate + beta-D-fructose 6-phosphate [RHEA:17053]

Sub-pathway: D-ribulose 5-phosphate from D-glucose 6-phosphate (oxidative stage)
Step 1 of 3: glucose-6-phosphate dehydrogenase (NADP(+)) (EC 1.1.1.49); glucose-6-phosphate dehydrogenase [NAD(P)(+)] (EC 1.1.1.363). Genes: zwf (PCC6912_64770, A0A433MW49), zwf (PCC6912_51700, A0A433N1A4)
  D-glucose 6-phosphate + NADP(+) = 6-phospho-D-glucono-1,5-lactone + NADPH + H(+) [RHEA:15841]
Step 2 of 3: 6-phosphogluconolactonase (EC 3.1.1.31). Genes: pgl (PCC6912_36300, A0A433N948)
  6-phospho-D-glucono-1,5-lactone + H2O = 6-phospho-D-gluconate + H(+) [RHEA:12556]
Step 3 of 3: phosphogluconate dehydrogenase (NADP(+)-dependent, decarboxylating) (EC 1.1.1.44). Genes: PCC6912_36650 (A0A3S0XQN4)
  6-phospho-D-gluconate + NADP(+) = D-ribulose 5-phosphate + CO2 + NADPH [RHEA:10116]
